Organism: Glossina morsitans morsitans. Proteins placed by automatic annotation (unreviewed entries).

Other members. Genes: GMOY002133 (A0A1B0FEU2)

Pathway: L-arginine biosynthesis (amino-acid biosynthesis) in Glossina morsitans morsitans.
